Reactions with no subsystem in Dorea formicigenerans ERR1204069
Subsystem of AGORA2 Dorea formicigenerans ERR1204069, a genome-scale metabolic model of Dorea formicigenerans ERR1204069, version 2.01. It holds 10 reactions and 10 genes.

- ADP [cytosol] + 4 H+ [extracellular space] + phosphate [cytosol] -> ATP [cytosol] + H2O [cytosol] + 3 H+ [cytosol]. ATP synthase (four protons for one ATP) (EC 3.6.3.14), encoded by ERR1204069.contigs.RAST.CDS.1467 and unknown gene and ERR1204069.contigs.RAST.CDS.1469 and ERR1204069.contigs.RAST.CDS.1468 and unknown genes and ERR1204069.contigs.RAST.CDS.1466 and ERR1204069.contigs.RAST.CDS.1465. MetaNetX MNXR81785.
- 2 H+ [cytosol] + 0.5 O2 [cytosol] + Ubiquinol-8 [cytosol] -> H2O [cytosol] + 2 H+ [extracellular space] + Ubiquinone-8 [cytosol]. cytochrome oxidase bd (ubiquinol-8: 2 protons) (EC 1.10.3.14), encoded by unknown genes and ERR1204069.contigs.RAST.CDS.3007 and unknown gene and ERR1204069.contigs.RAST.CDS.3008. MetaNetX MNXR55178.
- Dimethyl sulfoxide + Menaquinol 8 -> Dimethyl sulfide + H2O + Menaquinone 8 in the cytosol. Dimethyl sulfoxide reductase (Menaquinol 8) (EC 1.8.5.3), encoded by ERR1204069.contigs.RAST.CDS.2278 and ERR1204069.contigs.RAST.CDS.2277 and unknown gene. MetaNetX MNXR26703.
- 0.0030965 10-Formyltetrahydrofolate + 0.0030965 2-Demethylmenaquinone 8 + 0.0030965 5-Methyltetrahydrofolate + 0.0030965 acyl carrier protein + 0.025011 Peptidoglycan polymer (n subunits) + 0.0030965 Adenosylcobalamin + 0.42793 L-alanine + 0.0030965 S-Adenosyl-L-methionine + 0.2467 L-arginine + 0.20083 L-asparagine + 0.20083 L-aspartate + 40.1102 ATP + 0.0030965 calcium(2+) + 0.0030965 Chloride + 0.010648 cardiolipin (tetraoctadecanoyl, n-C18:0) + 0.010648 cardiolipin (14-methyl-hexadecanoyl, anteiso-C17) + 0.010648 cardiolipin (15-methyl-hexadecanoyl, iso-C17) + 0.0030965 CoA + 0.0030965 Co2+ + 0.084104 CTP + 0.0030965 Cu2+ + 0.076147 L-cysteine + 0.018973 dATP + 0.013071 dCTP + 0.013071 dGTP + DNA replication + 0.018973 dTTP + 0.0030965 FAD + 0.0030965 Fe2+ + 0.0030965 Fe3+ + 0.21909 L-glutamine + 0.21909 L-glutamate + 0.50987 Glycine + 0.001806 glycerol teichoic acid (n=45), linked, unsubstituted + 0.001806 glycerol teichoic acid (n=45), linked, D-ala substituted + 0.001806 glycerol teichoic acid (n=45), linked, glucose substituted + 0.0030965 Reduced glutathione + 0.13541 GTP + 35.5403 H2O + 0.079264 L-histidine + 0.2418 L-isoleucine + 0.0030965 potassium + 0.37539 L-leucine + 0.28544 L-lysine + 0.1278 L-methionine + 0.0030965 magnesium + 0.0030965 Mn2+ + 0.0030965 Menaquinone 8 + 0.0030965 NAD+ + 0.0030965 NADP+ + 0.010648 phosphatidylethanolamine (dioctadecanoyl, n-C18:0) + 0.010648 Phosphatidylethanolamine (14-methyl-hexadecanoyl, anteiso-C17) + 0.010648 Phosphatidylethanolamine (15-methyl-hexadecanoyl, iso-C17) + 0.010648 Phosphatidylglycerol (dioctadecanoyl, n-C18:0) + 0.010648 Phosphatidylglycerol (14-methyl-hexadecanoyl, anteiso-C17) + 0.010648 Phosphatidylglycerol (15-methyl-hexadecanoyl, iso-C17) + 0.15452 L-phenylalanine + 0.0030965 Protoheme + 0.18435 L-proline + Protein biosynthesis + 0.0030965 Putrescine + 0.0030965 Pyridoxal 5-phosphate + 0.0030965 Ubiquinone-8 + 0.0030965 Riboflavin + RNA transcription + 0.17946 L-serine + 0.0030965 Siroheme + 0.0030965 sulfate + 0.0030965 Spermidine + 0.001885 minor teichoic acid (acetylgalactosamine glucose phosphate, n=30) + 0.001806 teichuronic acid (GlcA + GalNac, 45 repeating unit) + 0.0030965 5,6,7,8-Tetrahydrofolate + 0.0030965 Thiamine diphosphate + 0.21107 L-threonine + 0.047202 L-tryptophan + 0.12068 L-tyrosine + 0.025011 Undecaprenyl diphosphate + 0.001806 UDP-D-glucuronate + 0.090832 UTP + 0.35223 L-valine + 0.0030965 Zinc -> 0.025011 Peptidoglycan polymer (n-1 subunits) + 40 ADP + 0.0030965 apoprotein + Produced biomass + 0.0030965 Cobinamide + 0.0030965 5,6-Dimethylbenzimidazole + 40 H+ + 39.9969 phosphate + 0.48461 Diphosphate in the cytosol. bio1, no gene assigned.
- 2-Demethylmenaquinol 8 + Dimethyl sulfoxide -> 2-Demethylmenaquinone 8 + Dimethyl sulfide + H2O in the cytosol. Dimethyl sulfoxide reductase (Demethylmenaquinol 8) (EC 1.8.5.3), encoded by ERR1204069.contigs.RAST.CDS.2277 and ERR1204069.contigs.RAST.CDS.2278 and unknown gene. MetaNetX MNXR26772.
- Reduced ferredoxin -> Oxidized ferredoxin + Hydrogen in the cytosol. hydrogen:ferredoxin oxidoreductase (EC 1.12.7.2), no gene assigned.
- 4.5 H+ [cytosol] + NADH [cytosol] + Ubiquinone-8 [cytosol] -> 3.5 H+ [extracellular space] + NAD+ [cytosol] + Ubiquinol-8 [cytosol]. NADH dehydrogenase (ubiquinone-8 & 3.5 protons) (EC 1.6.5.3), no gene assigned. MetaNetX MNXR83431.
- 2 H+ [cytosol] + Nitrate [cytosol] + Ubiquinol-8 [cytosol] -> H2O [cytosol] + 2 H+ [extracellular space] + Nitrite [cytosol] + Ubiquinone-8 [cytosol]. Nitrate reductase (Ubiquinol-8) (EC 1.7.99.4), encoded by ERR1204069.contigs.RAST.CDS.714 and unknown genes. MetaNetX MNXR55771.
- H+ + Menaquinol 8 + Trimethylamine N-oxide -> H2O + Menaquinone 8 + trimethylamine in the cytosol. Trimethylamine N-oxide reductase (menaquinol 8) (EC 1.6.6.9), encoded by ERR1204069.contigs.RAST.CDS.2277 and ERR1204069.contigs.RAST.CDS.2278 and unknown gene. MetaNetX MNXR26708.
- 2-Demethylmenaquinol 8 + H+ + Trimethylamine N-oxide -> 2-Demethylmenaquinone 8 + H2O + trimethylamine in the cytosol. Trimethylamine N-oxide reductase (demethylmenaquinol 8) (EC 1.6.6.9), encoded by ERR1204069.contigs.RAST.CDS.2277 and ERR1204069.contigs.RAST.CDS.2278 and unknown gene. MetaNetX MNXR26771.